Pathway: Lysine biosynthesis - Niallia circulans
KEGG pathway bcir00300
Organism: Niallia circulans (Prokaryotes > Bacteria > Bacilli > Niallia)
Genes are placed on KEGG's reference pathway by orthology. The organism may not use every step.
Class: Metabolism > Amino acid metabolism

## Lysine biosynthesis, acetyl-DAP pathway, aspartate => lysine (module M00525, complete in this genome)
(1) L-Aspartate => 4-Phospho-L-aspartate. ATP + L-Aspartate <=> ADP + 4-Phospho-L-aspartate (R00480, EC 2.7.2.4). Catalysed by aspartate kinase: C2I06_03760, C2I06_22120, C2I06_11190.
(2) 4-Phospho-L-aspartate => L-Aspartate 4-semialdehyde. L-Aspartate 4-semialdehyde + Orthophosphate + NADP+ <=> 4-Phospho-L-aspartate + NADPH + H+ (R02291, EC 1.2.1.11). Catalysed by aspartate-semialdehyde dehydrogenase: asd (C2I06_03755).
(3) L-Aspartate 4-semialdehyde => (2S,4S)-4-Hydroxy-2,3,4,5-tetrahydrodipicolinate. L-Aspartate 4-semialdehyde + Pyruvate <=> (2S,4S)-4-Hydroxy-2,3,4,5-tetrahydrodipicolinate + H2O (R10147, EC 4.3.3.7). Catalysed by 4-hydroxy-tetrahydrodipicolinate synthase: C2I06_03765, C2I06_20480, dapA (C2I06_01580).
(4) (2S,4S)-4-Hydroxy-2,3,4,5-tetrahydrodipicolinate => 2,3,4,5-Tetrahydrodipicolinate. 2,3,4,5-Tetrahydrodipicolinate + NAD+ + H2O <=> (2S,4S)-4-Hydroxy-2,3,4,5-tetrahydrodipicolinate + NADH + H+ (R04198, EC 1.17.1.8). Catalysed by 4-hydroxy-tetrahydrodipicolinate reductase: C2I06_08165. Alternatively: 2,3,4,5-Tetrahydrodipicolinate + NADP+ + H2O <=> (2S,4S)-4-Hydroxy-2,3,4,5-tetrahydrodipicolinate + NADPH + H+ (R04199, EC 1.17.1.8). Catalysed by 4-hydroxy-tetrahydrodipicolinate reductase: C2I06_08165.
(5) 2,3,4,5-Tetrahydrodipicolinate => N-Acetyl-L-2-amino-6-oxopimelate. 2,3,4,5-Tetrahydrodipicolinate + Acetyl-CoA + H2O <=> N-Acetyl-L-2-amino-6-oxopimelate + CoA (R04364, EC 2.3.1.89). Catalysed by tetrahydrodipicolinate N-acetyltransferase: dapD (C2I06_02670).
(6) N-Acetyl-L-2-amino-6-oxopimelate => N6-Acetyl-LL-2,6-diaminoheptanedioate. N6-Acetyl-LL-2,6-diaminoheptanedioate + 2-Oxoglutarate <=> N-Acetyl-L-2-amino-6-oxopimelate + L-Glutamate (R04467, EC 2.6.1.-). Catalysed by aminotransferase: C2I06_02595.
(7) N6-Acetyl-LL-2,6-diaminoheptanedioate <=> LL-2,6-Diaminoheptanedioate. N6-Acetyl-LL-2,6-diaminoheptanedioate + H2O <=> Acetate + LL-2,6-Diaminoheptanedioate (R02733, EC 3.5.1.47). Catalysed by N-acetyldiaminopimelate deacetylase: C2I06_02675.
(8) LL-2,6-Diaminoheptanedioate <=> meso-2,6-Diaminoheptanedioate (R02735, EC 5.1.1.7). Catalysed by diaminopimelate epimerase: C2I06_07535.
(9) meso-2,6-Diaminoheptanedioate => L-Lysine. meso-2,6-Diaminoheptanedioate <=> L-Lysine + CO2 (R00451, EC 4.1.1.20). Catalysed by diaminopimelate decarboxylase: lysA (C2I06_08495).

## Lysine biosynthesis, succinyl-DAP pathway, aspartate => lysine (module M00016, partly present)
(1) L-Aspartate => 4-Phospho-L-aspartate. Reaction R00480 (C2I06_03760, C2I06_22120, C2I06_11190), as in step 1 of module M00525.
(2) 4-Phospho-L-aspartate => L-Aspartate 4-semialdehyde. Reaction R02291 (asd), as in step 2 of module M00525.
(3) L-Aspartate 4-semialdehyde => (2S,4S)-4-Hydroxy-2,3,4,5-tetrahydrodipicolinate. Reaction R10147 (C2I06_03765, C2I06_20480, dapA), as in step 3 of module M00525.
(4) (2S,4S)-4-Hydroxy-2,3,4,5-tetrahydrodipicolinate => 2,3,4,5-Tetrahydrodipicolinate. Reaction R04198 (C2I06_08165), as in step 4 of module M00525. Alternatively: Reaction R04199 (C2I06_08165), as in step 4 of module M00525.
(5) 2,3,4,5-Tetrahydrodipicolinate => N-Succinyl-2-L-amino-6-oxoheptanedioate. Reaction R04365. No gene is listed for this step.
(6) N-Succinyl-2-L-amino-6-oxoheptanedioate <=> N-Succinyl-LL-2,6-diaminoheptanedioate. N-Succinyl-LL-2,6-diaminoheptanedioate + 2-Oxoglutarate <=> N-Succinyl-2-L-amino-6-oxoheptanedioate + L-Glutamate (R04475, EC 2.6.1.17). Catalysed by acetylornithine/N-succinyldiaminopimelate aminotransferase: C2I06_00505.
(7) N-Succinyl-LL-2,6-diaminoheptanedioate => LL-2,6-Diaminoheptanedioate. N-Succinyl-LL-2,6-diaminoheptanedioate + H2O <=> Succinate + LL-2,6-Diaminoheptanedioate (R02734, EC 3.5.1.18). Catalysed by succinyl-diaminopimelate desuccinylase: C2I06_11835.
(8) LL-2,6-Diaminoheptanedioate <=> meso-2,6-Diaminoheptanedioate. Reaction R02735 (C2I06_07535), as in step 8 of module M00525.
(9) meso-2,6-Diaminoheptanedioate => L-Lysine. Reaction R00451 (lysA), as in step 9 of module M00525.

## Further reactions
2-Oxoadipate <=> L-2-Aminoadipate. L-2-Aminoadipate + 2-Oxoglutarate <=> 2-Oxoadipate + L-Glutamate (R01939, EC 2.6.1.39). Catalysed by 2-aminoadipate transaminase: C2I06_13200, C2I06_05675.
meso-2,6-Diaminoheptanedioate => UDP-N-acetylmuramoyl-L-alanyl-gamma-D-glutamyl-meso-2,6-diaminopimelate. ATP + UDP-N-acetylmuramoyl-L-alanyl-D-glutamate + meso-2,6-Diaminoheptanedioate <=> ADP + Orthophosphate + UDP-N-acetylmuramoyl-L-alanyl-gamma-D-glutamyl-meso-2,6-diaminopimelate (R02788, EC 6.3.2.13). Catalysed by UDP-N-acetylmuramoyl-L-alanyl-D-glutamate--2,6-diaminopimelate ligase: C2I06_02945.
UDP-N-acetylmuramoyl-L-alanyl-gamma-D-glutamyl-meso-2,6-diaminopimelate => UDP-N-acetylmuramoyl-L-alanyl-D-glutamyl-6-carboxy-L-lysyl-D-alanyl-D-alanine. ATP + UDP-N-acetylmuramoyl-L-alanyl-gamma-D-glutamyl-meso-2,6-diaminopimelate + D-Alanyl-D-alanine <=> ADP + Orthophosphate + UDP-N-acetylmuramoyl-L-alanyl-D-glutamyl-6-carboxy-L-lysyl-D-alanyl-D-alanine (R04617, EC 6.3.2.10). Catalysed by UDP-N-acetylmuramoyl-tripeptide--D-alanyl-D-alanine ligase: C2I06_20960, C2I06_15785.
L-Homoserine <=> L-Aspartate 4-semialdehyde. L-Homoserine + NAD+ <=> L-Aspartate 4-semialdehyde + NADH + H+ (R01773, EC 1.1.1.3). Catalysed by homoserine dehydrogenase: C2I06_16590, C2I06_12630.
L-Homoserine <=> L-Aspartate 4-semialdehyde. L-Homoserine + NADP+ <=> L-Aspartate 4-semialdehyde + NADPH + H+ (R01775, EC 1.1.1.3). Catalysed by homoserine dehydrogenase: C2I06_16590, C2I06_12630.

## Modules complete in this genome
Lysine biosynthesis, acetyl-DAP pathway, aspartate => lysine (M00525)
